Auxin signalling

Organism: Vigna unguiculata
Source: Plant Reactome R-VUN-5608118; GO: auxin-activated signaling pathway (GO:0009734)

Inferred computationally, by protein orthology, from the curated rice pathway; names of forms and residue numbers follow that pathway's proteins.

Part of: Hormone signaling, transport, and metabolism; Regulation of seed size

Steps (the source gives no order; links and order are inferred where one step's product is used by another):

Step 1: IAA efflux into nucleus
Inputs: PIN/IAA [cytosol]
Outputs: IAA [nucleoplasm]
Where:
  PIN/IAA = complex of PIN protein, IAA
  PIN protein = any of Homologues of PIN 1 (LOC_OS02G50960), Vigun01g105100.v1.2, Homologues of PIN 3a (LOC_OS01G45550)
  Homologues of PIN 1 (LOC_OS02G50960) = any of Vigun04g031500.v1.2, Vigun03g003500.v1.2
  Homologues of PIN 3a (LOC_OS01G45550) = any of Vigun03g192400.v1.2, Vigun02g031300.v1.2
  IAA = indole-3-acetic acid
Followed by: step 2

Step 2: TIRI-IAA-AUX/IAA interaction (Auxin binds TIR1 and Aux/IAA)
Inputs: IAA + AUX/IAA protein + TIR1/AFB like
Outputs: TIR1-IAA-AUX/IAA complex
Location: nucleoplasm
Where:
  AUX/IAA protein = any of Homologues of IAA/AUX (LOC_Os06g22870), Vigun07g090300.v1.2, Homologues of OsIAA11, Homologues of OsIAA17 - Auxin-responsive Aux/IAA gene family member (LOC_OS05G14180), Homologues of OsIAA18 - Auxin-responsive Aux/IAA gene family member (LOC_OS05G44810), Vigun07g131700.v1.2, Homologues of OsIAA8 - Auxin-responsive Aux/IAA gene family member (LOC_OS02G49160)
  Homologues of IAA/AUX (LOC_Os06g22870) = any of Vigun10g181600.v1.2, Vigun03g022700.v1.2, Vigun05g283400.v1.2, Vigun04g011800.v1.2
  Homologues of OsIAA11 = any of Vigun07g170800.v1.2, Vigun01g138800.v1.2, Vigun07g155400.v1.2, Vigun07g104300.v1.2
  Homologues of OsIAA17 - Auxin-responsive Aux/IAA gene family member (LOC_OS05G14180) = any of Vigun10g181600.v1.2, Vigun03g022700.v1.2, Vigun05g283400.v1.2, Vigun04g011800.v1.2
  Homologues of OsIAA18 - Auxin-responsive Aux/IAA gene family member (LOC_OS05G44810) = any of Vigun05g280100.v1.2, Vigun10g179000.v1.2
  Homologues of OsIAA8 - Auxin-responsive Aux/IAA gene family member (LOC_OS02G49160) = any of Vigun07g131700.v1.2, Vigun03g404600.v1.2
  TIR1/AFB like = any of Vigun08g106200.v1.2, Homologues of TIR1, Homologues of AFB like (LOC_Os11g31620)
  Homologues of TIR1 = any of Vigun07g116400.v1.2, Vigun01g186700.v1.2
  Homologues of AFB like (LOC_Os11g31620) = any of Vigun04g104300.v1.2, Vigun01g076500.v1.2
  TIR1-IAA-AUX/IAA complex = complex of AUX/IAA protein, TIR1/AFB like, IAA
Followed by: step 3

Step 3: Ubiquitination and degradation of AUX/IAA
Inputs: TIR1-IAA-AUX/IAA complex
Location: nucleoplasm

Step 4: ARF inactivation by AUX/IAA
Inputs: ARF + AUX/IAA protein
Outputs: AUX/IAA-ARF complex
Location: nucleoplasm
Where:
  ARF = any of Homologues of ARF (LOC_Os11g32110), Homologues of ARF (LOC_Os10g33940), Vigun06g181000.v1.2, Vigun03g400000.v1.2, Homologues of ARF15, Homologues of ARF (LOC_Os04g59430), Homologues of ARF12, Vigun08g008700.v1.2, Homologues of auxin response factor (LOC_OS01G70270), Homologues of auxin response factor 7 (LOC_OS02G35140)
  Homologues of ARF (LOC_Os11g32110) = any of Vigun09g109200.v1.2, Vigun03g052100.v1.2
  Homologues of ARF (LOC_Os10g33940) = any of Vigun11g141500.v1.2, Vigun07g201600.v1.2, Vigun07g070700.v1.2, Vigun05g247900.v1.2
  Homologues of ARF15 = any of Vigun06g196900.v1.2, Vigun03g164100.v1.2
  Homologues of ARF (LOC_Os04g59430) = any of Vigun08g094000.v1.2, Vigun09g171300.v1.2
  Homologues of ARF12 = any of Vigun06g093900.v1.2, Vigun08g139100.v1.2
  Homologues of auxin response factor (LOC_OS01G70270) = any of Vigun03g052100.v1.2, Vigun09g109200.v1.2
  Homologues of auxin response factor 7 (LOC_OS02G35140) = any of Vigun03g449400.v1.2, Vigun06g239000.v1.2, Vigun03g449500.v1.2
  AUX/IAA-ARF complex = complex of ARF, AUX/IAA protein

Step 5: ROP activation
Inputs: ROP-GDP (LOC_Os02g58730-GDP)
Outputs: ROP-GTP (LOC_Os02g58730-GTP)
Location: cytosol
Activators (+): Vigun11g037200.v1.2
Where:
  ROP-GDP (LOC_Os02g58730-GDP) = complex of Vigun11g187400.v1.2, GDP
  ROP-GTP (LOC_Os02g58730-GTP) = complex of Vigun11g187400.v1.2, GTP

Step 6: Clathrin-mediated endocytosis of PIN protein
Inputs: PIN [plasma membrane]
Outputs: PIN protein [endosome]
Where:
  PIN = any of Homologues of PIN 1 (LOC_OS02G50960), Vigun01g105100.v1.2, Homologues of PIN 3a (LOC_OS01G45550)

Participating genes (43): Vigun01g076500.v1.2, Vigun01g105100.v1.2, Vigun01g138800.v1.2, Vigun01g186700.v1.2, Vigun02g031300.v1.2, Vigun03g003500.v1.2, Vigun03g022700.v1.2, Vigun03g052100.v1.2, Vigun03g164100.v1.2, Vigun03g192400.v1.2, Vigun03g400000.v1.2, Vigun03g404600.v1.2, Vigun03g449400.v1.2, Vigun03g449500.v1.2, Vigun04g011800.v1.2, Vigun04g031500.v1.2, Vigun04g104300.v1.2, Vigun05g247900.v1.2, Vigun05g280100.v1.2, Vigun05g283400.v1.2, Vigun06g093900.v1.2, Vigun06g181000.v1.2, Vigun06g196900.v1.2, Vigun06g239000.v1.2, Vigun07g070700.v1.2, Vigun07g090300.v1.2, Vigun07g104300.v1.2, Vigun07g116400.v1.2, Vigun07g131700.v1.2, Vigun07g155400.v1.2, Vigun07g170800.v1.2, Vigun07g201600.v1.2, Vigun08g008700.v1.2, Vigun08g094000.v1.2, Vigun08g106200.v1.2, Vigun08g139100.v1.2, Vigun09g109200.v1.2, Vigun09g171300.v1.2, Vigun10g179000.v1.2, Vigun10g181600.v1.2, Vigun11g037200.v1.2, Vigun11g141500.v1.2, Vigun11g187400.v1.2